D-myo-inositol (1,4,5)-trisphosphate biosynthesis

Organism: Theobroma cacao
Source: CocoaCyc enzyme list, placed on PMN pathways by enzyme name (computationally predicted pathway/genome database)

Reactions in order:
1. a CDP-diacylglycerol + myo-inositol => a 1-phosphatidyl-1D-myo-inositol + CMP + H+ (EC 2.7.8.11; 2.7.8.11-RXN)
   enzyme: phosphatidylinositol synthase, encoded by Thecc.02G059800
2. a 1-phosphatidyl-1D-myo-inositol + ATP => a 1-phosphatidyl-1D-myo-inositol 4-phosphate + ADP + H+ (EC 2.7.1.67; 1-PHOSPHATIDYLINOSITOL-KINASE-RXN)
   enzyme: phosphatidylinositol 4-kinase, encoded by Thecc.03G299900, Thecc.02G321400, Thecc.03G109800, Thecc.02G123600, Thecc.03G198400, Thecc.01G130400, Thecc.05G119400, Thecc.01G342100, Thecc.04G108000
3. a 1-phosphatidyl-1D-myo-inositol 4-phosphate + ATP => a 1-phosphatidyl-1D-myo-inositol 4,5-bisphosphate + ADP + H+ (EC 2.7.1.68; 2.7.1.68-RXN)
   enzyme: phosphatidylinositol 4 phosphate 5 kinase, encoded by Thecc.02G299300, Thecc.01G401100, Thecc.08G121800, Thecc.02G038000, Thecc.01G349300, Thecc.10G154100, Thecc.05G135100, Thecc.03G237600, Thecc.05G071700, Thecc.05G072000, Thecc.08G118300
4. a 1-phosphatidyl-1D-myo-inositol 5-phosphate + ATP => a 1-phosphatidyl-1D-myo-inositol 4,5-bisphosphate + ADP + H+ (EC 2.7.1.149; 2.7.1.149-RXN)
   no enzyme is linked to this step in the database
5. a 1-phosphatidyl-1D-myo-inositol 4,5-bisphosphate + H2O => a 1,2-diacyl-sn-glycerol + D-myo-inositol (1,4,5)-trisphosphate + H+ (EC 3.1.4.11; 3.1.4.11-RXN)
   enzyme: 1-phosphatidylinositol-4,5-bisphosphate phosphodiesterase, encoded by Thecc.10G016400, Thecc.10G016100, Thecc.10G016200, Thecc.09G300900, Thecc.09G300800, Thecc.09G301100
   follows step 3

Genes (27): Thecc.02G059800, Thecc.03G299900, Thecc.02G321400, Thecc.03G109800, Thecc.02G123600, Thecc.03G198400, Thecc.01G130400, Thecc.05G119400, Thecc.01G342100, Thecc.04G108000, Thecc.02G299300, Thecc.01G401100, Thecc.08G121800, Thecc.02G038000, Thecc.01G349300, Thecc.10G154100, Thecc.05G135100, Thecc.03G237600, Thecc.05G071700, Thecc.05G072000, Thecc.08G118300, Thecc.10G016400, Thecc.10G016100, Thecc.10G016200, Thecc.09G300900, Thecc.09G300800, Thecc.09G301100

Identifier: PWY-6351
Synonyms: IP3 biosynthesis
Pathway class: Cyclitol Biosynthesis
Linked pathways: D-myo-inositol (1,4,5)-trisphosphate -> D-myo-inositol (1,3,4)-trisphosphate biosynthesis; myo-inositol -> myo-inositol biosynthesis
Evidence in the reference record: computational

Summary (from the reference record of this pathway):
General Background myo-Inositol-containing phospholipids play an important role in the control of cellular functions within eukaryotic cells, being part of the intracellular signal transductions pathways from various regulators, including hormones, neurotransmitters, growth factors, and serum [PMID 164246]. When these regulators interact with their receptors in cell membranes, they induce the hydrolysis of certain phosphoinositides to produce second messenger molecules. A particularly important reaction is the cleavage of 1-phosphatidyl-1D-myo-inositol 4,5-bisphosphate, which produces two important secondary messaengers. One of the cleavage products, D-myo-inositol (1,4,5)-trisphosphate, mobilizes Ca2+ ions from intracellular vesicular stores [PMID 6605482, 6146314] while the other product, 1,2-diacyl-sn-glycerol, activates protein kinase C [PMID 438153, 6232463], resulting in a variety of biochemical and pharmacological responses. The second messengers derived from inositol phospholipids are crucial for initiation of cellular activation, proliferation, differentiation and apoptosis. Variability in the sensitivity of individual receptors to D-myo-inositol (1,4,5)-trisphosphate is a key factor that determines whether transient fluxes of Ca2+ release are destined to remain a localized phenomenon, or instead are recruited to produce calcium waves that sweep across the cell. About This Pathway Phosphatidylinositol is synthesized from CDP-diacylglycerol and myo-inositol by phosphatidylinositol synthase. This compound can be phosphorylated by several kinases. In this pathway, it is converted by phosphatidylinositol 4-kinase enzymes to phosphatidylinositol 4-phosphate, which is phosphorylated again by phosphatidylinositol-4-phosphate 5-kinases to form phosphatidylinositol 4,5-bisphosphate. Even though it has been shown that phosphatidylinositol 4,5-bisphosphate is also synthesized from phosphatidylinositol 5-phosphate [PMID 9367159], it is generally accepted that the majority of the phosphatidylinositol 4,5-bisphosphate in mammalian cells comes from phosphatidylinositol 4-phosphate phosphorylation [PMID 12897244]. The last step in this pathway, which is the most important, is catalyzed by phospholipase C enzymes. These enzymes, acting in response to receptor activation, cleave phosphatidylinositol-4,5-bisphosphate to 1,2-diacylglycerol (DAG) and D-myo-inositol (1,4,5)-trisphosphate (IP3). This signal transduction pathway is common to all eukaryotes, and these enzymes are found from yeast to mammals [PMID 4301226]. However, while yeast only have one or two isoform for each enzyme, mammals have very many isoforms (not all of which are presented here) that are expressed in different tissues and under different circumstances. The presence of so many isoforms enables the transducton of multiple signals without interference in complex networks of signaling cascades that are not yet well understood [PMID 18341203]. For example, humans have at least four isoforms of phosphatidylinositol 4-kinase, four isoforms of phosphatidylinositol-4-phosphate 5-kinase, and eleven isoforms of phospholipase C enzymes that belong to at least six distinct classes [PMID 11395409, 12117804, 17895620].
